Dafachronic acid biosynthesis in Triplophysa tibetana

Class: Steroid hormone biosynthesis. Proteins placed by automatic annotation (unreviewed entries).

Member: cholesterol 7-desaturase (EC 1.14.19.21). Genes: E1301_Tti011730 (A0A5A9PD45)
  cholesterol + NADH + O2 + H(+) = 7-dehydrocholesterol + NAD(+) + 2 H2O [RHEA:51644]
  cholesterol + NADPH + O2 + H(+) = 7-dehydrocholesterol + NADP(+) + 2 H2O [RHEA:45024]
